Type III secretion system in Dehalobacter CF

Genome GCF_000305815.1 (Clostridia); 5 of 37 orthologous groups present.

- FlgN, Flagellar biosynthesis/type III secretory pathway chaperone FlgN (COG3418): DCF50_RS07735 (WP_015043634.1, 161 aa)
- MltE, Lytic murein transglycosylase or regulatory protein (may contain LysM/invasin domain), includes type III secretion system proteins IagB/IpgF/YsaH (COG0741): DCF50_RS04765 (WP_015042978.1, 194 aa), DCF50_RS10965 (WP_015044254.1, 272 aa)
- SctL, Flagellar biosynthesis/Type III secretion system stator protein FliH/YscL/OrgB/HrpE, SctL family (COG1317): DCF50_RS07550 (WP_015043596.1, 288 aa)
- SctN, Flagellar biosynthesis/Type III secretion system ATPase FliI/YscN/InvC/EscN, SctN family (COG1157): DCF50_RS07545 (WP_015043595.1, 437 aa)
- YlqH, Type III secretion system substrate exporter, FlhB-like (COG2257): DCF50_RS04375 (WP_015042899.1, 100 aa)
Not found in this genome: LcrH (COG6021), LcrQ (COG6030), SctA (COG6009), SctB (COG6010), SctD (COG6011), SctE (COG5613), SctF (COG6012), SctG (COG3126), SctI (COG6013), SctJ (COG4669), SctK (COG6014), SctO (COG6015), SctP (COG6016), SctQ (COG1886), SctR (COG4790), SctS (COG4794), SctT (COG4791), SctU (COG4792), SctV (COG4789), SctW (COG6017), SycN (COG6023), TyeA (COG6024), YopE (COG6025), YopH (COG5599), YopM (COG4886), YopP (COG6026), YopR (COG6028), YopT (COG6029), YscB (COG6020), YscE (COG6019), YscG (COG6018), YscX (COG6022)
